DNA replication in Lampropedia aestuarii

Class: Genetic information processing. Proteins placed by automatic annotation (unreviewed entries).

Member: ribonucleoside-diphosphate reductase (EC 1.17.4.1). Genes: nrdF (E8K88_13530, A0A4S5BHT1), nrdE (E8K88_09065, A0A4S5BLK0), nrdF (E8K88_09085, A0A4S5BU13)
  a 2'-deoxyribonucleoside 5'-diphosphate + [thioredoxin]-disulfide + H2O = a ribonucleoside 5'-diphosphate + [thioredoxin]-dithiol [RHEA:23252]
